# Photosynthesis > photophosphorylation > cyclic electron flow > PGR5-PGRL1 complex > component PGRL1

Organism: Chara braunii
Source: MapMan bin assignment (PLAZA 5.0)

Genes assigned to this bin (1):
- CBR_g23735

Identifier: 1.1.6.1.2
Parent bin: Photosynthesis > photophosphorylation > cyclic electron flow > PGR5-PGRL1 complex
